Clusters of the STRING functional association network
Organism: Corchorus olitorius

Mostly uncharacterized, incl. Domain of unknown function (DUF4378), and Uncharacterized protein At3g49055-like: COLO4_37967, COLO4_37864, COLO4_34842, COLO4_34731, COLO4_34485, COLO4_33589, COLO4_32628, COLO4_31665, COLO4_31282, COLO4_30514, COLO4_30332, COLO4_29733, COLO4_28563, COLO4_28458, COLO4_27270, COLO4_25998, COLO4_25581, COLO4_24075, COLO4_21597, COLO4_21307, COLO4_18299, COLO4_15796, COLO4_14748, COLO4_14091, COLO4_13403, COLO4_11613, COLO4_11600, COLO4_10915, COLO4_10158, COLO4_06355, COLO4_04383, COLO4_04376
Mixed, incl. Domain of unknown function (DUF4378), and QLQ is named after the conserved Gln, Leu, Gln motif. QLQ is found at the N-terminus of SWI2/SNF2 protein, which has been shown to be involved in protein-protein interactions. QLQ has been postulated to be involved in mediating protein interactions ...: COLO4_37967, COLO4_37864, COLO4_34842, COLO4_34731, COLO4_34485, COLO4_32628, COLO4_31665, COLO4_31282, COLO4_30514, COLO4_30332, COLO4_29733, COLO4_28458, COLO4_25998, COLO4_25581, COLO4_21597, COLO4_21307, COLO4_18299, COLO4_15796, COLO4_14748, COLO4_11613, COLO4_10915, COLO4_06355
Mixed, incl. Domain of unknown function (DUF4378), and Inflorescence development: COLO4_37967, COLO4_37864, COLO4_34842, COLO4_34731, COLO4_34485, COLO4_31282, COLO4_30514, COLO4_29733, COLO4_21597, COLO4_21307, COLO4_18299, COLO4_11613, COLO4_10915
Mixed, incl. Domain of unknown function (DUF4378), and QLQ is named after the conserved Gln, Leu, Gln motif. QLQ is found at the N-terminus of SWI2/SNF2 protein, which has been shown to be involved in protein-protein interactions. QLQ has been postulated to be involved in mediating protein interactions ...: COLO4_37967, COLO4_37864, COLO4_34842, COLO4_34485, COLO4_30514, COLO4_21307, COLO4_11613, COLO4_10915
Mixed, incl. Protein WAVE-DAMPENED 2-like, and Ceramidase activity: COLO4_32628, COLO4_28458, COLO4_25581, COLO4_15796, COLO4_14748, COLO4_06355
Mixed, incl. Uncharacterized protein At3g49055-like, and Domain of unknown function (DUF4793): COLO4_33589, COLO4_28563, COLO4_27270, COLO4_14091, COLO4_13403, COLO4_04383, COLO4_04376
Mostly uncharacterized, incl. VQ motif-containing protein 15/22, and Myb family transcription factor MPH1/MOF1: COLO4_30759, COLO4_28455, COLO4_27544, COLO4_23107, COLO4_23124, COLO4_20082, COLO4_16423, COLO4_14016, COLO4_14049, COLO4_11342, COLO4_08154
Mixed, incl. VQ motif-containing protein 15/22, and PDDEXK-like family of unknown function: COLO4_30759, COLO4_23107, COLO4_16423, COLO4_14016, COLO4_11342, COLO4_08154
Mostly uncharacterized, incl. Mediator of RNA polymerase II transcription subunit 33A/B, and Molecular chaperone regulator BAG: COLO4_35250, COLO4_27684, COLO4_25124, COLO4_23389, COLO4_17661, COLO4_16554, COLO4_13251, COLO4_08631, COLO4_08379, COLO4_07638, COLO4_06458
Mixed, incl. MYB-like transcription factor EOBI/EOBII-like, plant, and Domain associated with HOX domains: COLO4_35250, COLO4_23389, COLO4_16554, COLO4_13251, COLO4_08379, COLO4_06458
Mixed, incl. Mediator of RNA polymerase II transcription subunit 33A/B, and Molecular chaperone regulator BAG: COLO4_27684, COLO4_25124, COLO4_17661, COLO4_08631, COLO4_07638
Mixed, incl. Regulation of leaf formation, and Transcription factor RADIALIS-like: COLO4_36139, MLO-4, COLO4_23143, COLO4_18904, COLO4_10120, COLO4_08098
Mixed, incl. QLQ is named after the conserved Gln, Leu, Gln motif. QLQ is found at the N-terminus of SWI2/SNF2 protein, which has been shown to be involved in protein-protein interactions. QLQ has been postulated to be involved in mediating protein interactions ..., and Transcription factor, TCP: COLO4_34901, COLO4_34621, COLO4_32868, COLO4_31036, COLO4_26547, COLO4_22459, COLO4_21025, COLO4_18786, COLO4_18347, COLO4_18110, COLO4_16006, COLO4_14355, COLO4_13292, COLO4_11212, COLO4_03884
Mixed, incl. CYC/TB1, R domain, and Transcription factor PIF1-like, basic helix-loop-helix domain: COLO4_34901, COLO4_32868, COLO4_31036, COLO4_26547, COLO4_22459, COLO4_13292
Mixed, incl. QLQ is named after the conserved Gln, Leu, Gln motif. QLQ is found at the N-terminus of SWI2/SNF2 protein, which has been shown to be involved in protein-protein interactions. QLQ has been postulated to be involved in mediating protein interactions ..., and Protein of unknown function DUF1639: COLO4_21025, COLO4_18786, COLO4_18347, COLO4_18110, COLO4_14355, COLO4_11212
Mixed, incl. Pathogenesis-related protein-4, and Virus X resistance protein-like, coiled-coil domain: COLO4_38097, COLO4_36790, COLO4_35570, COLO4_35053, COLO4_35068, COLO4_33760, COLO4_33290, COLO4_32989, COLO4_30597, COLO4_29812, COLO4_27635, COLO4_27274, COLO4_27171, COLO4_26863, COLO4_25426, COLO4_25031, COLO4_24190, COLO4_23213, COLO4_23212, COLO4_23183, COLO4_23074, COLO4_22488, COLO4_21725, COLO4_21445, COLO4_20671, COLO4_19487, COLO4_19030, COLO4_18924, COLO4_17624, COLO4_15893, COLO4_15535, COLO4_15361, COLO4_15364, COLO4_15355, COLO4_15363, COLO4_15358, COLO4_15357, COLO4_14046, COLO4_13164, COLO4_12915, COLO4_12605, COLO4_12315, COLO4_12108, COLO4_10879, COLO4_09658, COLO4_06325, COLO4_05774, COLO4_05324, COLO4_05169, COLO4_03317, COLO4_03289
Mostly uncharacterized, incl. Pathogenesis-related protein-4, and Protein of unknown function DUF4666: COLO4_38097, COLO4_36790, COLO4_35053, COLO4_35068, COLO4_33760, COLO4_32989, COLO4_30597, COLO4_29812, COLO4_27635, COLO4_27274, COLO4_27171, COLO4_25426, COLO4_25031, COLO4_24190, COLO4_23213, COLO4_23212, COLO4_23183, COLO4_23074, COLO4_22488, COLO4_21445, COLO4_20671, COLO4_19030, COLO4_18924, COLO4_17624, COLO4_15893, COLO4_15535, COLO4_15361, COLO4_15364, COLO4_15355, COLO4_15358, COLO4_15357, COLO4_14046, COLO4_13164, COLO4_12915, COLO4_12315, COLO4_12108, COLO4_10879, COLO4_09658, COLO4_06325, COLO4_05774, COLO4_05324, COLO4_05169, COLO4_03317, COLO4_03289
Mostly uncharacterized, incl. Barwin, conserved site, and Protein of unknown function DUF4666: COLO4_38097, COLO4_36790, COLO4_35053, COLO4_32989, COLO4_29812, COLO4_27635, COLO4_27274, COLO4_27171, COLO4_25426, COLO4_25031, COLO4_24190, COLO4_23213, COLO4_23212, COLO4_23183, COLO4_22488, COLO4_21445, COLO4_20671, COLO4_18924, COLO4_17624, COLO4_15893, COLO4_15361, COLO4_15364, COLO4_15355, COLO4_15357, COLO4_13164, COLO4_12915, COLO4_12315, COLO4_10879, COLO4_09658, COLO4_06325, COLO4_05774, COLO4_05324, COLO4_05169, COLO4_03317
Mostly uncharacterized, incl. Protein of unknown function DUF4666, and Nodulation: COLO4_36790, COLO4_35053, COLO4_32989, COLO4_27635, COLO4_25426, COLO4_25031, COLO4_24190, COLO4_20671, COLO4_18924, COLO4_15893, COLO4_13164, COLO4_12915, COLO4_12315, COLO4_09658, COLO4_05774, COLO4_03317
Mixed, incl. Protein of unknown function DUF4666, and Nodulation: COLO4_36790, COLO4_35053, COLO4_25426, COLO4_24190, COLO4_15893, COLO4_13164, COLO4_12915, COLO4_12315, COLO4_09658, COLO4_05774, COLO4_03317
Mixed, incl. Protein of unknown function DUF4666, and Nodulation: COLO4_35053, COLO4_25426, COLO4_24190, COLO4_15893, COLO4_09658, COLO4_05774
Mixed, incl. Barwin, conserved site, and Domain of unknown function DUF1221: COLO4_38097, COLO4_29812, COLO4_27171, COLO4_23213, COLO4_23212, COLO4_23183, COLO4_22488, COLO4_21445, COLO4_15364, COLO4_15355, COLO4_10879, COLO4_06325
Mixed, incl. Protein PLASTID REDOX INSENSITIVE 2, and Barwin, conserved site: COLO4_38097, COLO4_27171, COLO4_21445, COLO4_15355, COLO4_10879
Mixed, incl. Nuclear pore complex protein NUP214, and Chloride channel complex: COLO4_35068, COLO4_33760, COLO4_30597, COLO4_23074, COLO4_19030, COLO4_15535, COLO4_15358, COLO4_14046, COLO4_12108, COLO4_03289
Mixed, incl. Nuclear pore complex protein NUP214, and Chloride channel complex: COLO4_35068, COLO4_30597, COLO4_19030, COLO4_15358, COLO4_03289
Mixed, incl. Domain of unknown function DUF1221, and Protein of unknown function (DUF663): COLO4_35570, COLO4_33290, COLO4_26863, COLO4_21725, COLO4_19487
Mixed, incl. ABA/WDS induced protein, and The RING-variant domain is a C4HC3 zinc-finger like motif found in a number of cellular and viral proteins. Some of these proteins have been shown both in vivo and in vitro to have ubiquitin E3 ligase activity.: COLO4_36179, COLO4_32571, COLO4_29858, COLO4_29859, COLO4_26674, COLO4_21325, COLO4_21326, COLO4_12755, COLO4_08390, COLO4_04916
Mixed, incl. ABA/WDS induced protein, and Alcohol dehydrogenase (NADP+) activity: COLO4_36179, COLO4_29858, COLO4_21325, COLO4_21326, COLO4_04916
Mostly uncharacterized, incl. Ovate protein family, and Regulation of flower development: COLO4_37292, COLO4_34930, COLO4_34585, COLO4_32380, COLO4_31889, COLO4_31963, COLO4_31434, COLO4_31217, COLO4_30848, COLO4_30372, COLO4_30316, COLO4_29512, COLO4_28208, COLO4_27929, COLO4_27574, COLO4_25173, COLO4_25029, COLO4_23119, COLO4_22736, COLO4_22218, COLO4_22195, COLO4_21550, COLO4_20303, COLO4_19175, COLO4_18977, COLO4_18029, COLO4_17933, COLO4_17005, COLO4_15685, COLO4_14359, COLO4_12263, COLO4_11406, COLO4_11372, COLO4_11128, COLO4_10090, COLO4_09781, COLO4_09610, COLO4_09609, COLO4_09380, COLO4_07432, COLO4_05392, COLO4_05253, COLO4_03739, COLO4_03606
Mostly uncharacterized, incl. Ovate protein family, and Protein WVD2-like 5/6: COLO4_34930, COLO4_32380, COLO4_31889, COLO4_31963, COLO4_31217, COLO4_30848, COLO4_30372, COLO4_30316, COLO4_29512, COLO4_28208, COLO4_27574, COLO4_25173, COLO4_25029, COLO4_23119, COLO4_22736, COLO4_22218, COLO4_22195, COLO4_21550, COLO4_20303, COLO4_19175, COLO4_18977, COLO4_17933, COLO4_17005, COLO4_15685, COLO4_14359, COLO4_11372, COLO4_09610, COLO4_09609, COLO4_09380, COLO4_05392
Mostly uncharacterized, incl. Ovate protein family, and Protein WVD2-like 5/6: COLO4_32380, COLO4_31889, COLO4_31217, COLO4_30848, COLO4_30372, COLO4_30316, COLO4_29512, COLO4_28208, COLO4_27574, COLO4_25173, COLO4_25029, COLO4_23119, COLO4_22195, COLO4_20303, COLO4_18977, COLO4_11372, COLO4_09610, COLO4_09609
Mixed, incl. Protein WVD2-like 5/6, and VQ motif-containing protein 4/11/13/19/31/33: COLO4_31889, COLO4_30316, COLO4_29512, COLO4_20303, COLO4_18977, COLO4_11372, COLO4_09610
Mixed, incl. Ovate protein family, and Regulated-SNARE-like domain: COLO4_32380, COLO4_31217, COLO4_30372, COLO4_25173, COLO4_25029, COLO4_23119, COLO4_22195
Mostly uncharacterized, incl. DRM complex, and Zein-binding: COLO4_34930, COLO4_31963, COLO4_22736, COLO4_22218, COLO4_21550, COLO4_19175, COLO4_17933, COLO4_17005, COLO4_15685, COLO4_14359, COLO4_09380, COLO4_05392
Mixed, incl. DRM complex, and MYB-CC type transfactor, LHEQLE motif: COLO4_34930, COLO4_31963, COLO4_22736, COLO4_22218, COLO4_17933
Mixed, incl. Flowering, and Proteasome subunit beta 4: COLO4_37292, COLO4_31434, COLO4_18029, COLO4_12263, COLO4_11128, COLO4_09781
Mostly uncharacterized, incl. Myb/SANT-like domain, and Transposase: COLO4_37717, COLO4_35899, COLO4_35626, COLO4_31839, COLO4_31243, COLO4_30594, COLO4_30382, COLO4_29258, COLO4_27686, COLO4_24961, COLO4_24012, COLO4_21998, COLO4_19989, COLO4_18222, COLO4_17955, COLO4_17089, COLO4_15819, COLO4_14388, COLO4_14275, COLO4_11921, COLO4_09198, COLO4_08983, COLO4_07828, COLO4_07541, COLO4_07042, COLO4_06628, COLO4_03592
Mostly uncharacterized, incl. Jacalin-like lectin domain, and GET complex: COLO4_37717, COLO4_35626, COLO4_31839, COLO4_31243, COLO4_30594, COLO4_30382, COLO4_27686, COLO4_24012, COLO4_19989, COLO4_18222, COLO4_17955, COLO4_15819, COLO4_14388, COLO4_14275, COLO4_09198, COLO4_07541, COLO4_07042, COLO4_03592
Mixed, incl. GET complex, and PGG domain: COLO4_37717, COLO4_35626, COLO4_31839, COLO4_31243, COLO4_30382, COLO4_24012, COLO4_19989, COLO4_18222, COLO4_17955, COLO4_09198, COLO4_07042
Mixed, incl. GET complex, and Protein BPS1, chloroplastic: COLO4_31839, COLO4_30382, COLO4_19989, COLO4_17955, COLO4_07042
